Organism: Occultella kanbiaonis HY044, genome GCF_009708215.1 (Actinomycetota); 10 of 11 orthologous groups of one pathway present.

- IlvA, Threonine deaminase (COG1171; EC 4.3.1.19): GKS42_RS06285 (WP_154793063.1, 425 aa), GKS42_RS19550 (WP_154795343.1, 400 aa)
- IlvB, Acetolactate synthase large subunit (COG0028; EC 2.2.1.6): GKS42_RS03800 (WP_154792638.1, 579 aa), GKS42_RS11135 (WP_154793879.1, 587 aa), GKS42_RS17295 (WP_154794958.1, 614 aa)
- IlvH, Acetolactate synthase small subunit (COG0440; EC 2.2.1.6): GKS42_RS17290 (WP_154796790.1, 174 aa)
- IlvC, Ketol-acid reductoisomerase (COG0059; EC 1.1.1.86): GKS42_RS17285 (WP_154794957.1, 342 aa)
- IlvD, Dihydroxyacid dehydratase (COG0129; EC 4.2.1.9): GKS42_RS17305 (WP_154794960.1, 577 aa), GKS42_RS22365 (WP_154795831.1, 572 aa)
- LeuA, Isopropylmalate synthase (COG0119; EC 2.3.3.13): GKS42_RS15625 (WP_232847688.1, 579 aa), GKS42_RS17230 (WP_154794946.1, 535 aa)
- LeuC, 3-isopropylmalate dehydratase large subunit (COG0065; EC 4.2.1.33): GKS42_RS16785 (WP_154794866.1, 493 aa)
- LeuD, 3-isopropylmalate dehydratase small subunit (COG0066; EC 4.2.1.33): GKS42_RS16780 (WP_154794865.1, 212 aa)
- IlvE, Branched-chain amino acid aminotransferase (COG0115; EC 2.6.1.42): GKS42_RS13580 (WP_232847656.1, 298 aa), GKS42_RS17260 (WP_154794952.1, 366 aa)
- AspB, Alanine aminotransferase (COG0436; EC 2.6.1.2): GKS42_RS09945 (WP_154793679.1, 427 aa), GKS42_RS19130 (WP_154795273.1, 375 aa), GKS42_RS19985 (WP_154795417.1, 396 aa), GKS42_RS23345 (WP_154795999.1, 397 aa)
Not found in this genome: TyrB (COG1448)

Pathway or system: Isoleucine, leucine, valine biosynthesis.
